# Vang0255s00050 targets

Organism: Vigna angularis
Source: PlantRegMap
Method: promoter motif matches that lie in conserved elements or pass the FunTFBS conservation filter

Targets with a functional binding site (FunTFBS) (141):
Vang0112s00160, Vang0045ss00820, Vang11g08720, Vang0087s00190, Vang06g21830, Vang06g24560, Vang06g12460, Vang06g03250, Vang0057s00630, Vang07g03180, Vang11g15510, Vang03g05990, Vang05g03790, Vang01g10710, Vang0497s00080, Vang04g07330, Vang05g04170, Vang0011ss00240, Vang0638s00040, Vang0614s00030, Vang07g03080, Vang0172s00230, Vang03g16830, Vang04g02620, Vang01g00880,
Vang04g12270, Vang04g13580, Vang07g02170, Vang0065ss00050, Vang01g15900, Vang0084s00410, Vang0045ss01740, Vang03g01650, Vang06g20250, Vang01g02320, Vang0013ss01220, Vang07g03260, Vang03g17280, Vang0026ss00170, Vang09g06160, Vang08g01510, Vang05g08490, Vang01g02740, Vang03g10570, Vang01g10050, Vang09g04010, Vang03g12610, Vang05g05980, Vang0840s00020, Vang0022ss00710,
Vang06g21480, Vang04g05620, Vang0121s00700, Vang01g16970, Vang0394s00070, Vang04g15320, Vang03g14220, Vang03g04180, Vang03g07360, Vang02g02820, Vang05g05450, Vang06g07390, Vang11g00950, Vang01g11260, Vang0204s00350, Vang01g09110, Vang0617s00010, Vang08g00250, Vang02g04890, Vang0069ss00140, Vang03g06850, Vang0148s00110, Vang10g04130, Vang0172s00390, Vang04g15930,
Vang0032ss01430, Vang0021ss00500, Vang06g00200, Vang06g10440, Vang01g17650, Vang11g07930, Vang0010ss02380, Vang02g07870, Vang11g06410, Vang01g01130, Vang06g09310, Vang06g23130, Vang11g00920, Vang0021ss01740, Vang10g04030, Vang07g03560, Vang04g07900, Vang10g07180, Vang04g14750, Vang0070s00750, Vang06g24630, Vang0531s00070, Vang0380s00180, Vang10g04430, Vang0372s00050,
Vang06g23290, Vang05g10090, Vang04g12890, Vang05g03320, Vang11g05060, Vang0114s00080, Vang06g16730, Vang0063ss00520, Vang09g03810, Vang0156s00550, Vang05g08090, Vang02g02980, Vang11g00030, Vang02g11420, Vang0260s00230, Vang03g02730, Vang0407s00080, Vang0538s00120, Vang0039ss01710, Vang04g10870, Vang01g01850, Vang11g02580, Vang0363s00020, Vang07g07910, Vang06g22570,
Vang0051s00640, Vang04g15170, Vang01g06290, Vang11g13560, Vang0884s00010, Vang02g03440, Vang0051s00050, Vang04g01910, Vang0027ss00520, Vang02g10930, Vang03g07000, Vang10g05900, Vang06g23810, Vang0029ss00630, Vang11g05020, Vang03g03710

Targets with a motif in a conserved element (317):
Vang0002ss01800, Vang0004ss00180, Vang0004ss01230, Vang0005s01770, Vang0010ss00090, Vang0010ss00350, Vang0010ss00700, Vang0010ss01180, Vang0010ss01810, Vang0010ss01840, Vang0016ss00350, Vang0021ss00350, Vang0021ss00510, Vang0022ss01750, Vang0022ss04630, Vang0026ss00120, Vang0026ss00340, Vang0026ss00610, Vang0029ss00590, Vang0032ss01060, Vang0032ss01920, Vang0032ss01930, Vang0032ss01970, Vang0039ss00700, Vang0041ss00190,
Vang0041ss00380, Vang0045ss00210, Vang0045ss00470, Vang0045ss00800, Vang0045ss01060, Vang0051s00010, Vang0051s00200, Vang0052ss00220, Vang0053ss00050, Vang0057s00240, Vang0057s00390, Vang0057ss01190, Vang0057ss01980, Vang0057ss02280, Vang0058ss00140, Vang0062ss00230, Vang0062ss00350, Vang0062ss00460, Vang0065ss00080, Vang0065ss00120, Vang0065ss00140, Vang0065ss00290, Vang0069ss01160, Vang0069ss01170, Vang0069ss01790,
Vang0070s00100, Vang0070s00490, Vang0071ss00950, Vang0071ss00960, Vang0082s00530, Vang0087s00030, Vang0090s00200, Vang0109s00580, Vang0134s00090, Vang0145s00130, Vang0145s00690, Vang0145s00790, Vang0164s00420, Vang0172s00040, Vang0172s00320, Vang0173s00140, Vang0173s00200, Vang0173s00220, Vang0174s00290, Vang0175s00050, Vang0176s00020, Vang0176s00350, Vang0182s00740, Vang0190s00220, Vang0198s00080,
Vang01g00960, Vang01g01670, Vang01g01970, Vang01g04970, Vang01g05280, Vang01g05970, Vang01g07810, Vang01g07920, Vang01g09360, Vang01g12770, Vang01g12880, Vang01g13320, Vang01g14580, Vang01g14880, Vang01g15040, Vang01g18310, Vang01g18590, Vang0204s00360, Vang0216s00010, Vang0216s00420, Vang0221s00020, Vang0221s00250, Vang0238s00100, Vang0268s00120, Vang0291s00180,
Vang0293s00110, Vang02g02060, Vang02g02460, Vang02g03660, Vang02g05030, Vang02g07900, Vang02g08040, Vang02g08190, Vang02g09160, Vang02g11970, Vang02g13500, Vang02g13740, Vang02g13750, Vang02g14230, Vang02g14440, Vang02g14460, Vang02g14910, Vang0300s00020, Vang0322s00040, Vang0394s00050, Vang0397s00020, Vang0397s00050, Vang03g01850, Vang03g01890, Vang03g03110,
Vang03g03670, Vang03g03750, Vang03g03980, Vang03g06580, Vang03g06780, Vang03g06800, Vang03g08430, Vang03g09700, Vang03g10430, Vang03g11440, Vang03g11450, Vang03g11510, Vang03g12420, Vang03g16070, Vang03g17670, Vang0449s00030, Vang0461s00080, Vang04g00230, Vang04g00290, Vang04g00580, Vang04g01970, Vang04g02820, Vang04g04990, Vang04g05280, Vang04g05430,
Vang04g06190, Vang04g06820, Vang04g06870, Vang04g07120, Vang04g10130, Vang04g11580, Vang04g12720, Vang04g13910, Vang04g13950, Vang04g14010, Vang04g14590, Vang04g15420, Vang04g16300, Vang04g16610, Vang04g16720, Vang04g16950, Vang04g17200, Vang0537s00070, Vang0552s00010, Vang0575s00010, Vang05g00030, Vang05g01960, Vang05g02860, Vang05g04610, Vang05g04740,
Vang05g05630, Vang05g05900, Vang05g07540, Vang05g07900, Vang05g08500, Vang05g08660, Vang05g08950, Vang05g09990, Vang05g10580, Vang05g10690, Vang0603s00050, Vang0609s00060, Vang0615s00090, Vang0684s00040, Vang0692s00050, Vang0697s00020, Vang06g00520, Vang06g00700, Vang06g00810, Vang06g01660, Vang06g02240, Vang06g02250, Vang06g02430, Vang06g02870, Vang06g03020,
Vang06g03380, Vang06g03440, Vang06g03680, Vang06g04390, Vang06g05340, Vang06g05430, Vang06g05550, Vang06g06680, Vang06g06740, Vang06g06810, Vang06g07230, Vang06g07460, Vang06g07590, Vang06g07850, Vang06g07870, Vang06g07920, Vang06g08530, Vang06g08560, Vang06g08820, Vang06g08920, Vang06g09370, Vang06g09560, Vang06g11640, Vang06g11680, Vang06g12600,
Vang06g12830, Vang06g14590, Vang06g14730, Vang06g14940, Vang06g15710, Vang06g17280, Vang06g17980, Vang06g18090, Vang06g19160, Vang06g19750, Vang06g20410, Vang06g21770, Vang06g22540, Vang06g24520, Vang0795s00020, Vang07g00970, Vang07g01010, Vang07g01890, Vang07g02280, Vang07g03700, Vang07g03900, Vang07g04400, Vang07g05490, Vang07g07070, Vang07g07680,
Vang07g07890, Vang07g08210, Vang08g00310, Vang08g01750, Vang08g02140, Vang08g02550, Vang08g03200, Vang08g06200, Vang0900s00020, Vang0947s00010, Vang0985s00010, Vang09g00760, Vang09g00770, Vang09g01380, Vang09g01420, Vang09g02050, Vang09g03070, Vang09g03860, Vang09g05070, Vang09g08850, Vang09g09170, Vang10g00800, Vang10g02430, Vang10g02560, Vang10g03890,
Vang10g05160, Vang10g05570, Vang10g05870, Vang10g06000, Vang10g06460, Vang10g06700, Vang11g00020, Vang11g00380, Vang11g01030, Vang11g01530, Vang11g01840, Vang11g02130, Vang11g02290, Vang11g03960, Vang11g04900, Vang11g06640, Vang11g07450, Vang11g08020, Vang11g08290, Vang11g08600, Vang11g09310, Vang11g09460, Vang11g09770, Vang11g09800, Vang11g10580,
Vang11g10810, Vang11g10960, Vang11g11080, Vang11g11140, Vang11g11160, Vang11g12060, Vang11g12530, Vang11g13550, Vang11g13650, Vang11g13880, Vang11g15260, Vang11g15710, Vang11g15720, Vang11g16630, Vang11g17420, Vang11g17430, Vang11g17480
